Organism: Pilimelia anulata. Proteins placed by automatic annotation (unreviewed entries).

Sub-pathway: NH(3) and pyruvate from L-alanine
Step 1 of 1: alanine dehydrogenase (EC 1.4.1.1). Genes: GCM10010123_42310 (A0A8J3FCA9)
  L-alanine + NAD(+) + H2O = pyruvate + NH4(+) + NADH + H(+) [RHEA:18405]

Pathway: L-alanine degradation via dehydrogenase pathway (amino-acid degradation) in Pilimelia anulata.
